Protein homeostasis > protein quality control > smallHsp holdase chaperone activities > class-C-VI protein
Brassica napus, MapMan bin assignment (PLAZA 5.0)

Identifier: 19.1.8.6
Parent bin: Protein homeostasis > protein quality control > smallHsp holdase chaperone activities

Genes assigned to this bin (4):
- A02p10120
- A10p11950
- C02p16810
- C09p45040
